Organism: Paracoccus onubensis. Proteins placed by automatic annotation (unreviewed entries).

Sub-pathway: cob(II)yrinate a,c-diamide from precorrin-2 (aerobic route)
Step 9 of 10: hydrogenobyrinic acid a,c-diamide synthase (glutamine-hydrolyzing) (EC 6.3.5.9). Genes: cobB (D3P04_08970, A0A418SY78)
  hydrogenobyrinate + 2 L-glutamine + 2 ATP + 2 H2O = hydrogenobyrinate a,c-diamide + 2 L-glutamate + 2 ADP + 2 phosphate + 2 H(+) [RHEA:12544]

Sub-pathway: adenosylcobalamin from cob(II)yrinate a,c-diamide
Step 2 of 7: corrinoid adenosyltransferase (EC 2.5.1.17). Genes: D3P04_19210 (A0A418SNH2), cobO (D3P04_07920, A0A418T0E3)
  2 cob(II)alamin + reduced [electron-transfer flavoprotein] + 2 ATP = 2 adenosylcob(III)alamin + 2 triphosphate + oxidized [electron-transfer flavoprotein] + 3 H(+) [RHEA:28671]
  2 cob(II)yrinate a,c diamide + reduced [electron-transfer flavoprotein] + 2 ATP = 2 adenosylcob(III)yrinate a,c-diamide + 2 triphosphate + oxidized [electron-transfer flavoprotein] + 3 H(+) [RHEA:11528]
Step 5 of 7: adenosylcobinamide-phosphate guanylyltransferase (EC 2.7.7.62); adenosylcobinamide kinase (EC 2.7.1.156). Genes: D3P04_07775 (A0A418T052)
  adenosylcob(III)inamide phosphate + GTP + H(+) = adenosylcob(III)inamide-GDP + diphosphate [RHEA:22712]
  adenosylcob(III)inamide + ATP = adenosylcob(III)inamide phosphate + ADP + H(+) [RHEA:15769]
  adenosylcob(III)inamide + GTP = adenosylcob(III)inamide phosphate + GDP + H(+) [RHEA:15765]
Step 7 of 7: adenosylcobinamide-GDP ribazoletransferase (EC 2.7.8.26). Genes: cobS (D3P04_07765, A0A418T097)
  alpha-ribazole + adenosylcob(III)inamide-GDP = adenosylcob(III)alamin + GMP + H(+) [RHEA:16049]
  alpha-ribazole 5'-phosphate + adenosylcob(III)inamide-GDP = adenosylcob(III)alamin 5'-phosphate + GMP + H(+) [RHEA:23560]

Not placed at a step:
Member: threonine-phosphate decarboxylase (EC 4.1.1.81). Genes: D3P04_19055 (A0A418SNG8)
  O-phospho-L-threonine + H(+) = (R)-1-aminopropan-2-yl phosphate + CO2 [RHEA:11492]
Other members. Genes: cbiE (D3P04_08985, A0A418SY24), cobJ (D3P04_08995, A0A418SY34), D3P04_08990 (A0A418SY52), cobM (D3P04_08975, A0A418SY56), D3P04_09005 (A0A418SY59), cobI (D3P04_09000, A0A418SY80), cobD (D3P04_03480, A0A418T481), cobQ (D3P04_01825, A0A418T829)

Pathway: adenosylcobalamin biosynthesis (cofactor biosynthesis) in Paracoccus onubensis.
